Coenzyme metabolism > molybdenum cofactor biosynthesis > molybdenum ion insertion > bifunctional molybdopterin adenylyltransferase and molybdenumtransferase (CNX1)
Oryza sativa ssp. indica, MapMan bin assignment (PLAZA 5.0)

Identifier: 7.1.3.1
Parent bin: Coenzyme metabolism > molybdenum cofactor biosynthesis > molybdenum ion insertion

Genes assigned to this bin (1):
- OsR498G0409432100.01
